A KEGG organism pathway
Organism: Pseudomonas solani Sm006 (Prokaryotes > Bacteria > other Gammaproteobacteria > Pseudomonas)
The steps and any description are KEGG's general ones. This genome's genes are matched to them by orthology.

[Reaction sequence 1]
1) L-Tyrosine <=> 3-(4-Hydroxyphenyl)pyruvate. L-Tyrosine + 2-Oxoglutarate <=> 3-(4-Hydroxyphenyl)pyruvate + L-Glutamate (R00734, EC 2.6.1.1, 2.6.1.57, 2.6.1.9). Catalysed by aspartate aminotransferase: phhC (PSm6_03790); histidinol-phosphate aminotransferase: hisC (PSm6_32410), hisC2 (PSm6_37350); aromatic-amino-acid transaminase: aspC (PSm6_37580).
2) 3-(4-Hydroxyphenyl)pyruvate => Homogentisate. 3-(4-Hydroxyphenyl)pyruvate + Oxygen <=> Homogentisate + CO2 (R02521, EC 1.13.11.27). Catalysed by 4-hydroxyphenylpyruvate dioxygenase: PSm6_58310.
3) Homogentisate => 4-Maleylacetoacetate. Homogentisate + Oxygen <=> 4-Maleylacetoacetate (R02519, EC 1.13.11.5). Catalysed by homogentisate 1,2-dioxygenase: hmgA (PSm6_58330).
4) 4-Maleylacetoacetate <=> 4-Fumarylacetoacetate (R03181, EC 5.2.1.2). Catalysed by maleylacetoacetate isomerase: maiA (PSm6_58300).
5) 4-Fumarylacetoacetate => Acetoacetate + Fumarate. Acetoacetate + Fumarate <=> 4-Fumarylacetoacetate + H2O (R01364, EC 3.7.1.2). Catalysed by fumarylacetoacetase: fahA (PSm6_58340).

[Reaction sequence 2]
1) 3,4-Dihydroxyphenylacetate <=> 2-Hydroxy-5-carboxymethylmuconate semialdehyde. 3,4-Dihydroxyphenylacetate + Oxygen <=> 2-Hydroxy-5-carboxymethylmuconate semialdehyde (R03303, EC 1.13.11.15). Catalysed by 3,4-dihydroxyphenylacetate 2,3-dioxygenase: hpcB (PSm6_54030).
2) 2-Hydroxy-5-carboxymethylmuconate semialdehyde <=> 5-Carboxymethyl-2-hydroxymuconate. 2-Hydroxy-5-carboxymethylmuconate semialdehyde + NAD+ + H2O <=> 5-Carboxymethyl-2-hydroxymuconate + NADH + H+ (R04418, EC 1.2.1.60). Catalysed by 5-carboxymethyl-2-hydroxymuconic-semialdehyde dehydrogenase: hpcC (PSm6_54020).
3) 5-Carboxymethyl-2-hydroxymuconate <=> 5-Carboxy-2-oxohept-3-enedioate (R04379, EC 5.3.3.10). Catalysed by 5-carboxymethyl-2-hydroxymuconate isomerase: hpcD (PSm6_54040).
4) 5-Carboxy-2-oxohept-3-enedioate => 2-Hydroxyhepta-2,4-dienedioate. 5-Carboxy-2-oxohept-3-enedioate <=> 2-Hydroxyhepta-2,4-dienedioate + CO2 (R04380, EC 4.1.1.68). Catalysed by 5-oxopent-3-ene-1,2,5-tricarboxylate decarboxylase / 2-hydroxyhepta-2,4-diene-1,7-dioate isomerase: PSm6_54000, PSm6_54010.
5) 2-Hydroxyhepta-2,4-dienedioate <=> 2-Oxohept-3-enedioate. 2-Oxohept-3-enedioate <=> 2-Hydroxyhepta-2,4-dienedioate (R04134, EC 5.3.3.-). Catalysed by 5-oxopent-3-ene-1,2,5-tricarboxylate decarboxylase / 2-hydroxyhepta-2,4-diene-1,7-dioate isomerase: PSm6_54000, PSm6_54010.

[Further reactions]
- 3,4-Dihydroxyphenylacetaldehyde => 3,4-Dihydroxyphenylacetate. 3,4-Dihydroxyphenylacetaldehyde + NAD+ + H2O <=> 3,4-Dihydroxyphenylacetate + NADH + H+ (R03300, EC 1.2.1.39). Catalysed by phenylacetaldehyde dehydrogenase: PSm6_45530, feaB_1 (PSm6_53220), feaB_2 (PSm6_54330).
- Tyramine => 4-Hydroxyphenylacetaldehyde. Tyramine + H2O + Oxygen <=> 4-Hydroxyphenylacetaldehyde + Ammonia + Hydrogen peroxide (R02382, EC 1.4.3.4). Catalysed by monoamine oxidase: aofH (PSm6_11790), PSm6_20380, PSm6_24540, PSm6_51700.
- 4-Hydroxyphenylacetaldehyde <=> 4-Hydroxyphenylacetate. 4-Hydroxyphenylacetaldehyde + NAD+ + H2O <=> 4-Hydroxyphenylacetate + NADH + H+ (R02695, EC 1.2.1.39). Catalysed by phenylacetaldehyde dehydrogenase: PSm6_45530, feaB_1, feaB_2.
- 4-Hydroxyphenylacetate => 3,4-Dihydroxyphenylacetate. 4-Hydroxyphenylacetate + Oxygen + NADH + H+ <=> 3,4-Dihydroxyphenylacetate + NAD+ + H2O (R02698, EC 1.14.14.9). Catalysed by 4-hydroxyphenylacetate 3-hydroxylase, reductase component: PSm6_53900; 4-hydroxyphenylacetate 3-monooxygenase: PSm6_53910.
- 2-Hydroxyhepta-2,4-dienedioate => 2,4-Dihydroxyhept-2-enedioate. 2-Hydroxyhepta-2,4-dienedioate + H2O <=> 2,4-Dihydroxyhept-2-enedioate (R06897, EC 4.2.1.-). Catalysed by 2-oxo-hept-3-ene-1,7-dioate hydratase: hpcG (PSm6_54060).
- 2,4-Dihydroxyhept-2-enedioate => Succinate semialdehyde. Succinate semialdehyde + Pyruvate <=> 2,4-Dihydroxyhept-2-enedioate (R01647, EC 4.1.2.52). Catalysed by 4-hydroxy-2-oxoheptanedioate aldolase: PSm6_54070.
- Succinate semialdehyde => Succinate. Succinate semialdehyde + NAD+ + H2O <=> Succinate + NADH + H+ (R00713, EC 1.2.1.16). Catalysed by succinate-semialdehyde dehydrogenase / glutarate-semialdehyde dehydrogenase: davD_1 (PSm6_18600), davD_2 (PSm6_54080).
- Succinate semialdehyde => Succinate. Succinate semialdehyde + NADP+ + H2O <=> Succinate + NADPH + H+ (R00714, EC 1.2.1.16, 1.2.1.79). Catalysed by succinate-semialdehyde dehydrogenase / glutarate-semialdehyde dehydrogenase: davD_1, davD_2.
- 2-Oxohept-3-enedioate => 2,4-Dihydroxyhept-2-enedioate. 2-Oxohept-3-enedioate + H2O <=> 2,4-Dihydroxyhept-2-enedioate (R04132, EC 4.2.1.-). Catalysed by 2-oxo-hept-3-ene-1,7-dioate hydratase: hpcG.
- Dopamine => 3,4-Dihydroxyphenylacetaldehyde. Dopamine + H2O + Oxygen <=> 3,4-Dihydroxyphenylacetaldehyde + Ammonia + Hydrogen peroxide (R04300, EC 1.4.3.4). Catalysed by monoamine oxidase: aofH, PSm6_20380, PSm6_24540, PSm6_51700.
- 3-Methoxytyramine => 3-Methoxy-4-hydroxyphenylacetaldehyde. 3-Methoxytyramine + H2O + Oxygen <=> 3-Methoxy-4-hydroxyphenylacetaldehyde + Hydrogen peroxide + Ammonia (R04890, EC 1.4.3.4). Catalysed by monoamine oxidase: aofH, PSm6_20380, PSm6_24540, PSm6_51700.
- L-Noradrenaline => 3,4-Dihydroxymandelaldehyde. L-Noradrenaline + H2O + Oxygen <=> 3,4-Dihydroxymandelaldehyde + Ammonia + Hydrogen peroxide (R02532, EC 1.4.3.4). Catalysed by monoamine oxidase: aofH, PSm6_20380, PSm6_24540, PSm6_51700.
- L-Normetanephrine => 3-Methoxy-4-hydroxyphenylglycolaldehyde. L-Normetanephrine + H2O + Oxygen <=> 3-Methoxy-4-hydroxyphenylglycolaldehyde + Ammonia + Hydrogen peroxide (R04893, EC 1.4.3.4). Catalysed by monoamine oxidase: aofH, PSm6_20380, PSm6_24540, PSm6_51700.
- L-Adrenaline => 3,4-Dihydroxymandelaldehyde. L-Adrenaline + H2O + Oxygen <=> 3,4-Dihydroxymandelaldehyde + Methylamine + Hydrogen peroxide (R02919, EC 1.4.3.4). Catalysed by monoamine oxidase: aofH, PSm6_20380, PSm6_24540, PSm6_51700.
- L-Metanephrine => 3-Methoxy-4-hydroxyphenylglycolaldehyde. L-Metanephrine + H2O + Oxygen <=> 3-Methoxy-4-hydroxyphenylglycolaldehyde + Hydrogen peroxide + Methylamine (R04894, EC 1.4.3.4). Catalysed by monoamine oxidase: aofH, PSm6_20380, PSm6_24540, PSm6_51700.
- 3,4-Dihydroxyphenylethyleneglycol <=> 3,4-Dihydroxymandelaldehyde. 3,4-Dihydroxyphenylethyleneglycol + NAD+ <=> 3,4-Dihydroxymandelaldehyde + NADH + H+ (R04880, EC 1.1.1.1). Catalysed by S-(hydroxymethyl)glutathione dehydrogenase / alcohol dehydrogenase: adhC (PSm6_07230); alcohol dehydrogenase, propanol-preferring: adhA (PSm6_19230).

[Compounds on the reference map, across all species]
Pyruvate; Succinate; L-Tyrosine; Fumarate; Phenol; Acetoacetate; Succinate semialdehyde; 3,4-Dihydroxy-L-phenylalanine; Tyramine; Hydroquinone; Homogentisate; L-Noradrenaline; 2,5-Dihydroxybenzoate; 4-Hydroxyphenylacetate; L-Adrenaline; 4-Coumarate; Dopaquinone; 4-Maleylacetoacetate; 3,5-Diiodo-L-tyrosine; 4-Fumarylacetoacetate; 3,4-Dihydroxyphenylacetate; 3-(4-Hydroxyphenyl)pyruvate; Maleic acid; L-Dopachrome; Thyroxine; Rosmarinate; Maleylpyruvate; N-Methyltyramine; Triiodothyronine; 3-Fumarylpyruvate; 3-Iodo-L-tyrosine; 2-Oxohept-3-enedioate; 4-Chlorophenylacetate; Dopamine; 4-Hydroxyphenylacetaldehyde; (R)-3-(4-Hydroxyphenyl)lactate; 3,4-Dihydroxyphenylacetaldehyde; 3-(3,4-Dihydroxyphenyl)pyruvate; 5-Carboxy-2-oxohept-3-enedioate; 5,6-Dihydroxyindole-2-carboxylate; 5-Carboxymethyl-2-hydroxymuconate; 3-Amino-3-(4-hydroxyphenyl)propanoate; 2-Hydroxy-5-carboxymethylmuconate semialdehyde; 4-(L-Alanin-3-yl)-2-hydroxy-cis,cis-muconate 6-semialdehyde; 5-(L-Alanin-3-yl)-2-hydroxy-cis,cis-muconate 6-semialdehyde; 4-Hydroxyphenylacetyl-CoA; 2-Hydroxy-3-(4-hydroxyphenyl)propenoate; 3,4-Dihydroxyphenylethyleneglycol; 3,4-Dihydroxymandelaldehyde; 5,6-Dihydroxyindole; Indole-5,6-quinone; 3,4-Dihydroxymandelate; 3-Methoxy-4-hydroxyphenylacetaldehyde; Homovanillate; 3-Methoxy-4-hydroxyphenylglycolaldehyde; 3-Methoxy-4-hydroxymandelate; Gentisate aldehyde; 3-Methoxytyramine; L-Metanephrine; L-Normetanephrine; 3-Hydroxyphenylacetate; 3-Methoxy-4-hydroxyphenylethyleneglycol; 4-Hydroxyphenylacetylglutamic acid; p-Hydroxyphenylacetylglycine; 2-Hydroxyhepta-2,4-dienedioate; 2-Carboxy-2,3-dihydro-5,6-dihydroxyindole; 4-Hydroxyphenylethanol; Salidroside; Stizolobate; Stizolobinate; Hordenine; 2,4-Dihydroxyhept-2-enedioate; 3,4-Dihydroxyphenylpropanoate; Cysteinyldopa; Phaeomelanin; Eumelanin; 5,6-Indolequinone-2-carboxylic acid; (R)-3-(3,4-Dihydroxyphenyl)lactate

The pathway described above: Tyrosine metabolism - Pseudomonas solani Sm006
KEGG pathway psoa00350
Class: Metabolism > Amino acid metabolism

[Modules complete in this genome]
- Tyrosine degradation, tyrosine => homogentisate (M00044)
- Homoprotocatechuate degradation, homoprotocatechuate => 2-oxohept-3-enedioate (M00533)

[Related pathways]
- Citrate cycle (TCA cycle); Phenylalanine metabolism; Phenylalanine, tyrosine and tryptophan biosynthesis; Pyruvate metabolism; Dioxin degradation; Butanoate metabolism
